Amino sugar and nucleotide sugar metabolism in unclassified Clostridiales Family XIII. Incertae Sedis (metagenomic species pangenome msp_0776)
Subsystem of Gut microbiome atlas model msp_0776, a genome-scale metabolic model of unclassified Clostridiales Family XIII. Incertae Sedis (metagenomic species pangenome msp_0776). It holds 10 reactions.
The model file names no subsystems; reactions are grouped by the subsystem or pathway that their identifiers have in BiGG, VMH, KEGG or MetaCyc, so a group may be only a fragment of its pathway.

1. Hexosaminidase, EC 3.2.1.52
   H2O + Chitobiose => 2 N-Acetyl-D-glucosamine  (cytosol)

2. D-Glucosamine 1-phosphate 1,6-phosphomutase, EC 5.4.2.10, 5.4.2.2
   D-Glucosamine1-phosphate <=> D-Glucosamine phosphate  (cytosol)

3. Acetyl-CoA:D-glucosamine-1-phosphate N-acetyltransferase, EC 2.3.1.157, 2.3.1.4
   Acetyl-CoA + D-Glucosamine1-phosphate => CoA + H+ + N-Acetyl-D-glucosamine1-phosphate  (cytosol)

4. UTP:N-acetyl-alpha-D-glucosamine-1-phosphate uridylyltransferase, EC 2.7.7.23
   UTP + N-Acetyl-D-glucosamine1-phosphate <=> PPi + UDP-N-acetylglucosamine  (cytosol)

5. Phosphoenolpyruvate:UDP-N-acetyl-D-glucosamine, EC 2.5.1.7
   UDP-N-acetylglucosamine + Phosphoenolpyruvate <=> Phosphate + H+ + UDP-N-acetylglucosamine enolpyruvate  (cytosol)

6. UDP-N-acetylmuramate:NADP+ oxidoreductase, EC 1.1.1.158
   NADH + H+ + UDP-N-acetylglucosamine enolpyruvate => NAD + UDP-MurNAc  (cytosol)

7. UDP-N-acetylmuramate:NADP+ oxidoreductase, EC 1.1.1.158
   NADPH + H+ + UDP-N-acetylglucosamine enolpyruvate => NADP + UDP-MurNAc  (cytosol)

8. rxn07473, EC 1.1.1.-
   NAD + UDPglucuronate <=> NADH + CO2 + UDP-L-Ara4O  (cytosol)

9. rxn07475, EC 2.1.2.-
   10-Formyltetrahydrofolate + UDP-L-Ara4N => H+ + Tetrahydrofolate + UDP-L-Ara4FN  (cytosol)

10. N-acetylmuramate 6-phosphate hydrolase, EC 4.2.1.126
   H2O + MurNAc 6-phosphate => D-Lactate + N-Acetyl-D-glucosamine 6-phosphate  (cytosol)